A KEGG organism pathway
Organism: Methanococcus voltae (Prokaryotes > Archaea > Methanobacteriota > Methanococcus)
Genes are placed on KEGG's reference pathway by orthology. The organism may not use every step.

[Genes]
* Mvol_0914: ribosomal protein S2 [K02967]
* Mvol_1058: ribosomal protein S3 [K02982]
* Mvol_0215: ribosomal protein S4 [K02986]
* Mvol_1043: ribosomal protein S5 [K02988]
* Mvol_1022: ribosomal protein S7 [K02992]
* Mvol_1048: ribosomal protein S8 [K02994]
* Mvol_0220: ribosomal protein S9P [K02996]
* Mvol_1019: ribosomal protein S10 [K02946]
* Mvol_0216: ribosomal protein S11P [K02948]
* Mvol_1023: ribosomal protein S23 (S12) [K02950]
* Mvol_0214: ribosomal protein S13P [K02952]
* Mvol_1049: ribosomal protein S14 [K02954]
* Mvol_1147: Ribosomal S13S15 domain protein [K02956]
* Mvol_1054: ribosomal protein S17P [K02961]
* Mvol_1116: ribosomal protein S19 [K02965]
* Mvol_0912: ribosomal protein S3Ae [K02984]
* Mvol_1051: Ribosomal protein S4E, central domain protein [K02987]
* Mvol_0419: Ribosomal protein S6e [K02991]
* Mvol_1305: ribosomal protein S8e [K02995]
* Mvol_0137: 30S ribosomal protein S17e [K02962]
* Mvol_1570: Ribosomal protein S19e [K02966]
* Mvol_0004: Ribosomal protein S24e [K02974]
* Mvol_1319: Ribosomal protein S27E [K02978]
* Mvol_0005: Ribosomal protein S27a [K02977]
* Mvol_0394: Ribosomal protein S28e [K02979]
* Mvol_1697: ribosomal protein L1 [K02863]
* Mvol_1115: ribosomal protein L2 [K02886]
* Mvol_1112: ribosomal protein L3 [K02906]
* Mvol_1050: ribosomal protein L5 [K02931]
* Mvol_1047: ribosomal protein L6P [K02933]
* Mvol_1696: ribosomal protein L10 [K02864]
* Mvol_1488: ribosomal protein L11 [K02867]
* Mvol_1695: ribosomal protein 60S [K02869]
* Mvol_0219: ribosomal protein L13 [K02871]
* Mvol_1053: 50S ribosomal protein L14P [K02874]
* Mvol_1041: ribosomal protein L15 [K02876]
* Mvol_1044: ribosomal protein L18P/L5E [K02881]
* Mvol_1059: ribosomal protein L22 [K02890]
* Mvol_1114: ribosomal protein L23 [K02892]
* Mvol_1052: ribosomal protein L24 [K02895]
* Mvol_1057: ribosomal protein L29 [K02904]
* Mvol_1042: ribosomal protein L30P [K02907]
* Mvol_1113: 50S ribosomal protein L4P [K02930]
* Mvol_0393: ribosomal protein L7Ae/L30e/S12e/Gadd45 [K02936]
* Mvol_0286: ribosomal protein L10.e [K02866]
* Mvol_0663: conserved hypothetical protein [K02875]
* Mvol_1240: Ribosomal protein L15e [K02877]
* Mvol_0218: ribosomal protein L15 [K02883]
* Mvol_1045: Ribosomal protein L19e [K02885]
* Mvol_1446: Ribosomal protein L21e [K02889]
* Mvol_0395: Ribosomal protein L24E [K02896]
* Mvol_1025: ribosomal protein L7Ae/L30e/S12e/Gadd45 [K02908]
* Mvol_1370: Ribosomal protein L31e [K02910]
* Mvol_1046: Ribosomal protein L32e [K02912]
* Mvol_0661: Ribosomal protein L34e [K02915]
* Mvol_0272: Ribosomal protein L37e [K02922]
* Mvol_1208: ribosomal protein L37a [K02921]
* Mvol_1573: Ribosomal protein L39e [K02924]
* Mvol_1564: hypothetical protein [K02927]
* Mvol_1318: Ribosomal protein L44E [K02929]
* Mvol_1372: Ribosomal LX protein [K02944]
* Mvol_R0028: 16S ribosomal RNA [K01977]
* Mvol_R0029: 16S ribosomal RNA [K01977]
* Mvol_R0027: 23S ribosomal RNA [K01980]
* Mvol_R0031: 23S ribosomal RNA [K01980]
* Mvol_R0032: 5S ribosomal RNA [K01985]
* Mvol_R0039: 5S ribosomal RNA [K01985]
* Mvol_R0042: 5S ribosomal RNA [K01985]

This pathway is Ribosome - Methanococcus voltae.
KEGG pathway mvo03010
Class: Genetic Information Processing > Translation
